Methionine Metabolism in Sphingomonas mali NBRC 15500
Subsystem of EMBL GEMs Sphingomonas mali NBRC 15500, a genome-scale metabolic model of Sphingomonas mali NBRC 15500. It holds 13 reactions and 15 genes.
The model file names no subsystems; reactions are grouped by the subsystem or pathway that their identifiers have in BiGG, VMH, KEGG or MetaCyc, so a group may be only a fragment of its pathway.

reaction | equation | compartment | EC | gene rule | PMID
HSERTA: Homoserine O trans acetylase | Acetyl-CoA + L-Homoserine <-> CoA + O Acetyl L homoserine | cytosol | 2.3.1.31 | WP_066827845.1 or (WP_066827845.1 and WP_066827849.1) | -
METB1: Metb1 | L-Cysteine + O Acetyl L homoserine -> Acetate + L-Cystathionine + H+ | cytosol | 2.5.1.48 | - | -
CYSTL: Cystathionine b-lyase | L-Cystathionine + H2O -> L-Homocysteine + Ammonium + Pyruvate | cytosol | 4.4.1.8 | WP_066816753.1 | -
AHCi: Adenosylhomocysteinase | S-Adenosyl-L-homocysteine + H2O <-> Adenosine + L-Homocysteine | cytosol | 3.3.1.1 | - | -
METS: Methionine synthase | 5-Methyltetrahydrofolate + L-Homocysteine -> H+ + L-Methionine + 5,6,7,8-Tetrahydrofolate | cytosol | 2.1.1.13 | WP_066817586.1 or WP_066821619.1 or WP_066825204.1 | -
METAT: Methionine adenosyltransferase | ATP + H2O + L-Methionine -> S-Adenosyl-L-methionine + Phosphate + Diphosphate | cytosol | 2.5.1.6 | WP_066816544.1 or WP_066824516.1 | -
CYTOM: Cytosine 5 methyltransferase | S-Adenosyl-L-methionine + Cytosine <-> S-Adenosyl-L-homocysteine + H+ + 5-Methylcytosine | cytosol | 2.1.1.37 | - | -
METGL: Methionine g lyase | H2O + L-Methionine -> 2-Oxobutanoate + Ammonium + Methanethiol | cytosol | 4.4.1.11 | WP_066825768.1 | -
METOX1s: Methionine oxidation (spontaneous) | Hydrogen peroxide + L-Methionine -> H2O + L-Methionine Sulfoxide | cytosol | - | none (spontaneous) | -
METSOXR1: L-methionine-S-oxide reductase | L-Methionine Sulfoxide + Reduced thioredoxin -> H2O + L-Methionine + Oxidized thioredoxin | cytosol | 1.8.4.14 | WP_066821069.1 or WP_066824074.1 or (WP_066824074.1 and WP_066827275.1) or (WP_066824074.1 and WP_084250059.1) | -
METOX2s: Methionine oxidation 2 (spontaneous) | Hydrogen peroxide + L-Methionine -> H2O + L-methionine-R-sulfoxide | cytosol | - | none (spontaneous) | -
METSOXR2: L-methionine-R-sulfoxide reductase | L-methionine-R-sulfoxide + Reduced thioredoxin -> H2O + L-Methionine + Oxidized thioredoxin | cytosol | 1.8.4.14 | WP_066819997.1 or WP_066824074.1 or (WP_066819997.1 and WP_066827275.1) or (WP_066819997.1 and WP_084250059.1) or (WP_066823354.1 and WP_066827275.1) | -
METS_1: METS | 5-Methyltetrahydrofolate + L-Homocysteine -> L-Methionine + 5,6,7,8-Tetrahydrofolate | cytosol | 2.1.1.13 | WP_066817586.1 or WP_066821619.1 | -